Alternate Carbon Metabolism in Oribacterium parvum ACB1
Subsystem of EMBL GEMs Oribacterium parvum ACB1, a genome-scale metabolic model of Oribacterium parvum ACB1. It holds 72 reactions and 53 genes.
The model file names no subsystems; reactions are grouped by the subsystem or pathway that their identifiers have in BiGG, VMH, KEGG or MetaCyc, so a group may be only a fragment of its pathway.

1. S-Propane-1,2-diol facilitated transport
   (S)-Propane-1,2-diol [extracellular space] <-> (S)-Propane-1,2-diol [cytosol]

2. Lacaldehyde reductase (S-propane-1,2-diol forming), EC 1.1.1.77
   H+ + L-Lactaldehyde + NADH <-> (S)-Propane-1,2-diol + NAD+  (cytosol)
   Genes: fucO [WP_009535581_1]

3. 5-dehydro-D-gluconate reductase, EC 1.1.1.69
   5-Dehydro-D-gluconate + H+ + NADPH <-> D-Gluconate + NADP+  (cytosol)

4. N-Acetylneuraminate lyase, EC 4.1.3.3
   N-Acetylneuraminate -> N-Acetyl-D-mannosamine + Pyruvate  (cytosol)
   Genes: HMPREF9625_RS03035 [WP_009535533_1]

5. N-acetyl-D-mannosamine kinase, EC 2.7.1.60
   N-Acetyl-D-mannosamine + ATP -> N-Acetyl-D-mannosamine 6-phosphate + ADP + H+  (cytosol)
   Genes: hprK [WP_009535447_1]

6. N-acetylmannosamine 6-phosphate epimerase, EC 5.1.3.9
   N-Acetyl-D-mannosamine 6-phosphate <-> N-Acetyl-D-glucosamine 6-phosphate  (cytosol)
   Genes: HMPREF9625_RS03055 [WP_009535537_1]

7. N-acetylglucosamine-6-phosphate deacetylase, EC 3.5.1.25
   N-Acetyl-D-glucosamine 6-phosphate + H2O -> Acetate + D-Glucosamine 6-phosphate  (cytosol)
   Genes: nagA [WP_009535530_1]

8. Glucosamine-6-phosphate deaminase, EC 3.5.99.6
   D-Glucosamine 6-phosphate + H2O -> D-Fructose 6-phosphate + Ammonium  (cytosol)
   Genes: nagB [WP_009534090_1]

9. D-fructose 6-phosphate phosphatase
   D-Fructose 6-phosphate + H2O -> D-Fructose + Phosphate  (cytosol)
   Genes: HMPREF9625_RS05020 [WP_009535904_1]

10. Hexokinase (D-fructose:ATP), EC 2.7.1.4
   ATP + D-Fructose -> ADP + D-Fructose 6-phosphate + H+  (cytosol)
   Genes: HMPREF9625_RS09535 [WP_009534487_1]

11. Mannose-6-phosphate isomerase, EC 5.3.1.8
   D-Mannose 6-phosphate <-> D-Fructose 6-phosphate  (cytosol)
   Genes: HMPREF9625_RS03690 [WP_009535664_1]

12. Alcohol dehydrogenase (butanol), EC 1.1.1, 1.1.1.-
   NAD+ + Butanol <-> Butanal + H+ + NADH  (cytosol)
   Genes: HMPREF9625_RS05895 [WP_009534828_1]

13. L-fucose isomerase, EC 5.3.1.3
   D Arabinose <-> D-Ribulose  (cytosol)
   Genes: mutS [WP_009534268_1] or HMPREF9625_RS03310 [WP_009535587_1]

14. Arginine deiminase, EC 3.5.3.6
   L-Arginine + H2O -> L-Citrulline + Ammonium  (cytosol)
   Genes: arcA [WP_009534541_1]

15. 3,5-cyclic-nucleotide phosphodiesterase
   H2O + Cyclic diguanosine monophosphate -> H+ + 5-Phosphoguanylyl(3->5)guanosine  (cytosol)
   Genes: HMPREF9625_RS10670 [WP_009534706_1] or HMPREF9625_RS05920 [WP_009534823_1] or HMPREF9625_RS00975 [WP_009535146_1] or HMPREF9625_RS03440 [WP_009535613_1]

16. Cytidine hydrolase, EC 3.2.2.8
   Cytidine + H2O -> Cytosine + D-Ribose  (cytosol)
   Genes: HMPREF9625_RS06180 [WP_009534773_1]

17. Ribokinase, EC 2.7.1.15
   ATP + D-Ribose -> ADP + H+ + Alpha-D-Ribose 5-phosphate  (cytosol)
   Genes: HMPREF9625_RS06195 [WP_009534770_1] or HMPREF9625_RS06155 [WP_009534779_1] or HMPREF9625_RS01165 [WP_009535109_1]

18. Phosphopentomutase, EC 5.4.2, 5.4.2.2, 5.4.2.7
   Alpha-D-Ribose 1-phosphate <-> Alpha-D-Ribose 5-phosphate  (cytosol)
   Genes: HMPREF9625_RS07660 [WP_009534122_1]

19. Ribose 5-phosphate phosphatase
   H2O + Alpha-D-Ribose 5-phosphate -> Phosphate + D-Ribose  (cytosol)
   Genes: HMPREF9625_RS05020 [WP_009535904_1]

20. 2,3-diaminopropionate amonnia lyase, EC 4.3.1.15
   2,3-diaminopropionate + H2O -> 2 Ammonium + Pyruvate  (cytosol)
   Genes: dpaL [WP_009534955_1]

21. 2-dehydro-3-deoxygluconokinase, EC 2.7.1.45
   2-Dehydro-3-deoxy-D-gluconate + ATP -> 2-Dehydro-3-deoxy-D-gluconate 6-phosphate + ADP + H+  (cytosol)
   Genes: HMPREF9625_RS05275 [WP_009534951_1]

22. L-fucose isomerase, EC 5.3.1.3
   L-Fucose <-> L-fuculose  (cytosol)
   Genes: HMPREF9625_RS03310 [WP_009535587_1]

23. L-fuculokinase, EC 2.7.1.51
   ATP + L-fuculose -> ADP + L-Fuculose 1-phosphate + H+  (cytosol)

24. L-fuculose 1-phosphate aldolase, EC 4.1.2.17
   L-Fuculose 1-phosphate <-> Dihydroxyacetone phosphate + L-Lactaldehyde  (cytosol)
   Genes: HMPREF9625_RS03305 [WP_009535586_1]

25. Glycerol-3-phosphate dehydrogenase (NADP), EC 1.1.1.94
   Glycerol 3-phosphate + NADP+ <-> Dihydroxyacetone phosphate + H+ + NADPH  (cytosol)
   Genes: HMPREF9625_RS08340 [WP_009534252_1]

26. Tagatose-bisphosphate aldolase, EC 4.1.2.40
   D-Tagatose 1,6-biphosphate <-> Dihydroxyacetone phosphate + Glyceraldehyde 3-phosphate  (cytosol)

27. Lactaldehyde dehydrogenase, EC 1.2.1.22
   H2O + L-Lactaldehyde + NAD+ -> 2 H+ + L-Lactate + NADH  (cytosol)
   Genes: HMPREF9625_RS05895 [WP_009534828_1]

28. Fructose-1-phosphate kinase, EC 2.7.1.56
   ATP + D-Fructose 1-phosphate -> ADP + D-Fructose 1,6-bisphosphate + H+  (cytosol)
   Genes: pfkB [WP_009535723_1]

29. A-galactosidase (melibiose), EC 3.2.1.22
   H2O + Melibiose -> D-Galactose + D-Glucose  (cytosol)
   Genes: HMPREF9625_RS06215 [WP_009534766_1] or HMPREF9625_RS02615 [WP_009535454_1]

30. Galactokinase, EC 2.7.1.6
   ATP + D-Galactose <-> ADP + Alpha-D-Galactose 1-phosphate + H+  (cytosol)
   Genes: HMPREF9625_RS08150 [WP_009534216_1] or HMPREF9625_RS04300 [WP_009535770_1]

31. UDPglucose--hexose-1-phosphate uridylyltransferase, EC 2.7.7.12
   Alpha-D-Galactose 1-phosphate + UDPglucose <-> D-Glucose 1-phosphate + UDPgalactose  (cytosol)

32. Maltodextrin phosphorylase (maltopentaose), EC 2.4.1.1
   Maltopentaose + Phosphate <-> D-Glucose 1-phosphate + Maltotetraose  (cytosol)

33. Phosphoglucomutase, EC 5.4.2.5
   D-Glucose 1-phosphate <-> D-Glucose 6-phosphate  (cytosol)
   Genes: gpmI [WP_009533908_1] or glmM [WP_009534646_1] or HMPREF9625_RS02085 [WP_009535357_1]

34. Amylomaltase (maltotetraose), EC 2.4.1.25
   Maltose + Maltotetraose -> D-Glucose + Maltopentaose  (cytosol)
   Genes: malQ [WP_009535910_1]

35. Amylomaltase (maltopentaose), EC 2.4.1.25
   Maltose + Maltopentaose -> D-Glucose + Maltohexaose  (cytosol)
   Genes: malQ [WP_009535910_1]

36. Amylomaltase (maltohexaose), EC 2.4.1.25
   Maltose + Maltohexaose -> D-Glucose + Maltoheptaose  (cytosol)
   Genes: malQ [WP_009535910_1]

37. Maltodextrin glucosidase (maltoheptaose), EC 3.2.1.20
   H2O + Maltoheptaose -> D-Glucose + Maltohexaose  (cytosol)
   Genes: HMPREF9625_RS09130 [WP_009534406_1] or HMPREF9625_RS10830 [WP_009534737_1] or HMPREF9625_RS02615 [WP_009535454_1]

38. Maltodextrin glucosidase (maltohexaose), EC 3.2.1.20
   H2O + Maltohexaose -> D-Glucose + Maltopentaose  (cytosol)
   Genes: HMPREF9625_RS09130 [WP_009534406_1] or HMPREF9625_RS10830 [WP_009534737_1] or HMPREF9625_RS02615 [WP_009535454_1]

39. Maltodextrin glucosidase (maltopentaose), EC 3.2.1.74
   H2O + Maltopentaose -> D-Glucose + Maltotetraose  (cytosol)
   Genes: HMPREF9625_RS09130 [WP_009534406_1] or HMPREF9625_RS10830 [WP_009534737_1] or HMPREF9625_RS02615 [WP_009535454_1]

40. Maltodextrin glucosidase (maltotetraose)
   H2O + Maltotetraose -> D-Glucose + Maltotriose  (cytosol)
   Genes: HMPREF9625_RS09130 [WP_009534406_1] or HMPREF9625_RS10830 [WP_009534737_1] or HMPREF9625_RS02615 [WP_009535454_1]

41. Amylomaltase (maltotriose), EC 2.4.1.25
   Maltose + Maltotriose -> D-Glucose + Maltotetraose  (cytosol)
   Genes: malQ [WP_009535910_1]

42. Maltodextrin glucosidase (maltotriose), EC 3.2.1.20
   H2O + Maltotriose -> D-Glucose + Maltose  (cytosol)
   Genes: HMPREF9625_RS09130 [WP_009534406_1] or HMPREF9625_RS10830 [WP_009534737_1] or HMPREF9625_RS02615 [WP_009535454_1]

43. Maltose trehalose isomerase, EC 5.4.99.16
   Trehalose <-> Maltose  (cytosol)
   Genes: WP_009538024.1

44. UDPglucose 4-epimerase, EC 5.1.3.2
   UDPglucose <-> UDPgalactose  (cytosol)
   Genes: galE [WP_009534217_1] or HMPREF9625_RS04345 [WP_009535779_1]

45. Galactitol-1-phosphate dehydrogenase, EC 1.1.1.251, 1.1.1.
   Galactitol 1-phosphate + NAD+ <-> H+ + NADH + D-Tagatose 6-phosphate  (cytosol)

46. Phosphofructokinase, EC 2.7.1.56
   ATP + D-Tagatose 6-phosphate -> ADP + H+ + D-Tagatose 1,6-biphosphate  (cytosol)
   Genes: HMPREF9625_RS00075 [WP_009535323_1] or pfkA [WP_009535441_1] or pfkB [WP_009535723_1]

47. L-idonate 5-dehydrogenase, EC 1.1.1.366
   5-Dehydro-D-gluconate + H+ + NADH <-> L-Idonate + NAD+  (cytosol)

48. Ketoinositol reductase
   Myo-Inositol + NADP+ <-> H+ + NADPH + 2-Inosose  (cytosol)
   Genes: HMPREF9625_RS05290 [WP_009534948_1] or HMPREF9625_RS04335 [WP_009535777_1]

49. B-galactosidase, EC 3.2.1.23
   H2O + Lactose -> D-Galactose + D-Glucose  (cytosol)
   Genes: HMPREF9625_RS01310 [WP_009535079_1]

50. Methylmalonyl-CoA decarboxylase, EC 4.1.1.9
   H+ + (S)-Methylmalonyl-CoA -> CO2 + Propanoyl-CoA  (cytosol)

51. Pyruvate synthase
   2-Oxobutanoate + CoA + Ferredoxin (oxidized form 4:2) <-> CO2 + H+ + Propanoyl-CoA + Ferredoxin (reduced form 4:2)  (cytosol)

52. Phosphate acetyltransferase, EC 2.3.1.8
   Phosphate + Propanoyl-CoA -> CoA + Propanoyl phosphate  (cytosol)
   Genes: pta [WP_009534233_1]

53. Propionate kinase, EC 2.7.2.15
   ADP + Propanoyl phosphate <-> ATP + Propionate (n-C3:0)  (cytosol)
   Genes: HMPREF9625_RS08245 [WP_009534234_1]

54. Acetate-CoA ligase (ADP-forming), EC 6.2.1.13
   ATP + CoA + Propionate (n-C3:0) -> ADP + Phosphate + Propanoyl-CoA  (cytosol)

55. Phosphomannomutase, EC 5.4.2.8
   D-Mannose 1-phosphate <-> D-Mannose 6-phosphate  (cytosol)
   Genes: HMPREF9625_RS04440 [WP_009535797_1]

56. Mannose 6-phosphate phosphatase
   H2O + D-Mannose 6-phosphate -> D-Mannose + Phosphate  (cytosol)
   Genes: HMPREF9625_RS05020 [WP_009535904_1]

57. Hexokinase (D-mannose:ATP), EC 2.7.1.7
   ATP + D-Mannose -> ADP + H+ + D-Mannose 6-phosphate  (cytosol)

58. Phosphopentomutase 2 (deoxyribose), EC 5.4.2.7
   2-Deoxy-D-ribose 1-phosphate <-> 2-Deoxy-D-ribose 5-phosphate  (cytosol)
   Genes: HMPREF9625_RS07660 [WP_009534122_1]

59. Deoxyribose-phosphate aldolase, EC 4.1.2.4
   2-Deoxy-D-ribose 5-phosphate -> Acetaldehyde + Glyceraldehyde 3-phosphate  (cytosol)
   Genes: deoC [WP_009534108_1]

60. Sucrose hydrolyzing enzyme, EC 3.2.1.48
   H2O + Sucrose -> D-Fructose + D-Glucose  (cytosol)
   Genes: HMPREF9625_RS10830 [WP_009534737_1]

61. Taurine dioxygenase, EC 1.14.11.17
   2-Oxoglutarate + O2 + Taurine -> Aminoacetaldehyde + CO2 + H+ + Sulfite + Succinate  (cytosol)

62. Trehalose-6-phosphate hydrolase, EC 3.2.1.93
   H2O + Alpha,alpha'-Trehalose 6-phosphate -> D-Glucose 6-phosphate + D-Glucose  (cytosol)
   Genes: HMPREF9625_RS10830 [WP_009534737_1]

63. Uridine hydrolase, EC 3.2.2.3
   H2O + Uridine -> D-Ribose + Uracil  (cytosol)
   Genes: HMPREF9625_RS06180 [WP_009534773_1]

64. Xylose isomerase, EC 5.3.1.5
   D-Xylose <-> D-Xylulose  (cytosol)

65. Xylulokinase, EC 2.7.1.17
   ATP + D-Xylulose -> ADP + H+ + D-Xylulose 5-phosphate  (cytosol)
   Genes: xylB [WP_009535379_1]

66. L-ribulose-phosphate 4-epimerase, EC 5.1.3.4
   L-Ribulose 5-phosphate <-> D-Xylulose 5-phosphate  (cytosol)
   Genes: HMPREF9625_RS03240 [WP_009535573_1]

67. L-xylulokinase, EC 2.7.1.53
   ATP + L-Xylulose -> ADP + H+ + L-Xylulose 5-phosphate  (cytosol)

68. L-xylulose 5-phosphate 3-epimerase, EC 5.1.3.22
   L-Xylulose 5-phosphate -> L-Ribulose 5-phosphate  (cytosol)
   Genes: HMPREF9625_RS03240 [WP_009535573_1]

69. Formyl-CoA Transferase, EC 2.8.3.16
   Formyl-CoA + Oxalate <-> Formate + Oxalyl-CoA  (cytosol)

70. Oxalyl-CoA decarboxylase, EC 4.1.1.8
   H+ + Oxalyl-CoA -> CO2 + Formyl-CoA  (cytosol)
   Genes: HMPREF9625_RS10980 [WP_009535137_1]

71. Glycerol-3-phosphatase, EC 3.1.3.21
   Glycerol 3-phosphate + H2O -> Glycerol + Phosphate  (cytosol)
   Genes: HMPREF9625_RS05020 [WP_009535904_1]

72. Glycerol kinase, EC 2.7.1.30
   ATP + Glycerol -> ADP + Glycerol 3-phosphate + H+  (cytosol)
   Genes: glpK [WP_009534481_1]

Genes: HMPREF9625_RS03035, nagA, HMPREF9625_RS05895, malQ, HMPREF9625_RS03055, hprK, mutS, HMPREF9625_RS03310, arcA, HMPREF9625_RS10670, HMPREF9625_RS05920, HMPREF9625_RS00975, HMPREF9625_RS03440, HMPREF9625_RS06180, dpaL, HMPREF9625_RS05275, deoC, HMPREF9625_RS05020, HMPREF9625_RS03305, pfkB, HMPREF9625_RS08340, nagB, HMPREF9625_RS08150, HMPREF9625_RS04300, HMPREF9625_RS06215, HMPREF9625_RS02615, glpK, HMPREF9625_RS09535, HMPREF9625_RS05290, HMPREF9625_RS04335, HMPREF9625_RS01310, fucO, HMPREF9625_RS03690, HMPREF9625_RS09130, HMPREF9625_RS10830, WP_009538024.1, HMPREF9625_RS10980, HMPREF9625_RS00075, pfkA, gpmI, glmM, HMPREF9625_RS02085, HMPREF9625_RS04440, HMPREF9625_RS08245, HMPREF9625_RS07660, pta, HMPREF9625_RS06195, HMPREF9625_RS06155, HMPREF9625_RS01165, HMPREF9625_RS03240, galE, HMPREF9625_RS04345, xylB